Glutathione metabolism in Corynebacterium incognitum
Subsystem of 2754725.3 (emmamglass/ProbioticsAndWomensHealth), a genome-scale metabolic model of Corynebacterium incognitum. It holds 8 reactions and 9 genes.
The model file names no subsystems; reactions are grouped by the subsystem or pathway that their identifiers have in BiGG, VMH, KEGG or MetaCyc, so a group may be only a fragment of its pathway.
The model names genes by KEGG entries, such as cgy:CGLY_16425. These are probably homologs, not this organism's own genes.

- R-S-Glutathione + H2O <=> R-S-Cysteinylglycine + L-Glutamate in the cytosol. (5-Glutamyl)-peptide:amino-acid 5-glutamyltransferase (EC 2.3.2.2), encoded by cgy:CGLY_16425.
- L-Cysteine + ATP + L-Glutamate => gamma-Glutamylcysteine + ADP + Phosphate + H+ in the cytosol. Gamma-Glutamylcysteine Synthetase (EC 6.3.2.2), encoded by cee:CENDO_10120 or shv:AAT16_03865.
- H2O + GSH <=> L-Glutamate + Cys-Gly in the cytosol. Glutathione Gamma-Glutamylaminopeptidase (EC 2.3.2.2, 3.4.19.13), encoded by cgy:CGLY_16425.
- Cys-Gly + H2O <=> Glycine + L-Cysteine in the cytosol. L-cysteinylglycine dipeptidase (EC 3.4.11.1, 3.4.11.2, 3.4.11.23), encoded by cee:CENDO_08885 or csp:WM42_1453 or ccj:UL81_08000 or syj:D082_08150.
- R-S-Cysteinylglycine + H2O <=> Glycine + R-S-Alanine in the cytosol. Cytosol Aminopeptidase (EC 3.4.11.1, 3.4.11.2, 3.4.11.23), encoded by cee:CENDO_08885 or csp:WM42_1453 or ccj:UL81_08000 or syj:D082_08150.
- L-Amino acid + GSH <=> (5-L-Glutamyl)-L-amino acid + Cys-Gly in the cytosol. Glutathione:L-Amino-Acid 5-Glutamyltransferase (EC 2.3.2.2), encoded by cgy:CGLY_16425.
- Cadaverine + S-Adenosylmethioninamine <=> Aminopropylcadaverine + H+ + 5-Methylthioadenosine in the cytosol. S-adenosylmethioninamine:cadaverine 3-aminopropyltransferase (EC 2.5.1.16), encoded by cfus:CYFUS_005607.
- NADP + Isocitrate => NADPH + CO2 + 2-Oxoglutarate in the cytosol. Isocitrate Dehydrogenase (Nadp+) (EC 1.1.1.42), encoded by ccg:CCASEI_03345.

Genes: cee:CENDO_10120, shv:AAT16_03865, cee:CENDO_08885, csp:WM42_1453, ccj:UL81_08000, syj:D082_08150, cgy:CGLY_16425, cfus:CYFUS_005607, ccg:CCASEI_03345